# RNA processing > RNA homeostasis > Exosome complex > associated co-factor activities > Nuclear Exosome Targeting (NEXT) activation complex > component RBM7

Organism: Lotus japonicus
Source: MapMan bin assignment (MapMan store resource 543)

Genes assigned to this bin (1):
- lotjagi5g1v0278400

Identifier: 16.4.2.2.3.2
Parent bin: RNA processing > RNA homeostasis > Exosome complex > associated co-factor activities > Nuclear Exosome Targeting (NEXT) activation complex
